One subsystem of AGORA2 Aerococcus viridans LL1, a genome-scale metabolic model of Aerococcus viridans LL1, version 2.01: 9 reactions and 14 genes.

1. Alanine glyoxylate aminotransferase (irreversible), EC 2.6.1.44
   L-alanine + glyoxylate -> Glycine + Pyruvate  (cytosol)
   Genes: Y15_RS0103095 and Y15_RS0103095
   MetaNetX MNXR574

2. Alanine dehydrogenase (EC 1.4.1.1)
   L-alanine + H2O + NAD+ <-> H+ + NADH + Ammonium + Pyruvate  (cytosol)
   Genes: WP_016897770.1 or Y15_RS0107670
   MetaNetX MNXR81648

3. Alanine Racemase, EC 5.1.1.1
   L-alanine <-> D-alanine  (cytosol)
   Genes: 1175629.3.116.peg
   Rhea 20252; KEGG R00401; MetaNetX MNXR95693

4. D-alanine--D-alanine ligase (EC 6.3.2.4)
   2 D-alanine + ATP -> ADP + D-Alanyl-D-alanine + H+ + phosphate  (cytosol)
   MetaNetX MNXR614

5. N-Acetyl-L-Aspartate Amidohydrolase, EC 3.5.1.15
   N-acetyl-L-aspartate(2-) + H2O -> Acetate + L-aspartate  (cytosol)
   Genes: Y15_RS0100210
   MetaNetX MNXR101806

6. Argininosuccinate Synthase, EC 6.3.4.5
   L-aspartate + ATP + L-citrulline -> AMP + N(omega)-(L-Arginino)succinate + H+ + Diphosphate  (cytosol)
   Genes: 1175629.3.1689_23.peg
   Rhea 10935; KEGG R01954; MetaNetX MNXR95949

7. Argininosuccinate Lyase, EC 4.3.2.1
   N(omega)-(L-Arginino)succinate <-> L-arginine + Fumarate  (cytosol)
   Genes: 1175629.3.113_25.peg or 1175629.3.1691_26.peg
   Rhea 24023; KEGG R01086; MetaNetX MNXR95948

8. Aspartate Transaminase, EC 2.6.1.1
   2-Oxoglutarate + L-aspartate <-> L-glutamate + Oxaloacetate  (cytosol)
   Genes: 1175629.3.1278.peg or 1175629.3.1489.peg or 1175629.3.1546.peg or 1175629.3.39.peg or 1175629.3.970.peg
   Rhea 21827; KEGG R00355; MetaNetX MNXR96079

9. L-Asparagine Amidohydrolase / Cyanoamino Acid Metabolism / Nitrogen Metabolism Ec:3.5.1.1 Ec:3.5.1.38
   L-asparagine + H2O -> L-aspartate + Ammonium  (cytosol)
   Genes: 1175629.3.98_15.peg
   MetaNetX MNXR81754

Subsystem: Alanine and aspartate metabolism